# Solute transport > channels > VIC superfamily > DMI1 cation channel

Organism: Chondrus crispus
Source: MapMan bin assignment (Mercator4 X4, Ensembl Plants 39)

Genes assigned to this bin (1):
- CHC_T00004271001 (hypothetical protein)

Identifier: 24.3.2.5
Parent bin: Solute transport > channels > VIC superfamily
